Organism: Urbifossiella limnaea. Proteins placed by automatic annotation (unreviewed entries).

Sub-pathway: agmatine from L-arginine
Step 1 of 1: arginine decarboxylase (EC 4.1.1.19). Genes: speA (ETAA1_10560, A0A517XNU8)
  L-arginine + H(+) = agmatine + CO2 [RHEA:17641]

Pathway: agmatine biosynthesis (amine and polyamine biosynthesis) in Urbifossiella limnaea.
